Carbon fixation in photosynthetic organisms - Epilithonimonas zeae
KEGG pathway eze00710
Organism: Epilithonimonas zeae (Prokaryotes > Bacteria > Bacteroidota > Epilithonimonas)
Genes are placed on KEGG's reference pathway by orthology. The organism may not use every step.
Class: Metabolism > Energy metabolism

CAM (Crassulacean acid metabolism), dark (module M00168, complete in this genome):
1) Phosphoenolpyruvate + CO2 => Oxaloacetate. Orthophosphate + Oxaloacetate <=> H2O + Phosphoenolpyruvate + CO2 (R00345, EC 4.1.1.31). Catalysed by phosphoenolpyruvate carboxylase: KI430_01505.
2) Oxaloacetate => (S)-Malate. (S)-Malate + NAD+ <=> Oxaloacetate + NADH + H+ (R00342, EC 1.1.1.37). Catalysed by malate dehydrogenase: KI430_07330.

Reductive pentose phosphate cycle (Calvin cycle) (module M00165, partly present):
1) CO2 + D-Ribulose 1,5-bisphosphate => 3-Phospho-D-glycerate. Reaction R00024. No gene is listed for this step.
2) 3-Phospho-D-glycerate => 3-Phospho-D-glyceroyl phosphate. ATP + 3-Phospho-D-glycerate <=> ADP + 3-Phospho-D-glyceroyl phosphate (R01512, EC 2.7.2.3). Catalysed by phosphoglycerate kinase: KI430_12935.
3) 3-Phospho-D-glyceroyl phosphate => D-Glyceraldehyde 3-phosphate. D-Glyceraldehyde 3-phosphate + Orthophosphate + NAD+ <=> 3-Phospho-D-glyceroyl phosphate + NADH + H+ (R01061, EC 1.2.1.12). Catalysed by glyceraldehyde 3-phosphate dehydrogenase (phosphorylating): gap (KI430_07340).
4) D-Glyceraldehyde 3-phosphate <=> Glycerone phosphate (R01015, EC 5.3.1.1). Catalysed by triosephosphate isomerase (TIM): tpiA (KI430_03280).
5) D-Glyceraldehyde 3-phosphate + Glycerone phosphate => D-Fructose 1,6-bisphosphate. D-Fructose 1,6-bisphosphate <=> Glycerone phosphate + D-Glyceraldehyde 3-phosphate (R01068, EC 4.1.2.13). Catalysed by fructose-bisphosphate aldolase, class II: fbaA (KI430_13400).
6) D-Fructose 1,6-bisphosphate => D-Fructose 6-phosphate. D-Fructose 1,6-bisphosphate + H2O <=> D-Fructose 6-phosphate + Orthophosphate (R00762, EC 3.1.3.11). Catalysed by fructose-1,6-bisphosphatase I: fbp (KI430_17485).
7) D-Fructose 6-phosphate + D-Glyceraldehyde 3-phosphate <=> D-Erythrose 4-phosphate + D-Xylulose 5-phosphate (R01067, EC 2.2.1.1). Catalysed by transketolase: KI430_00320, KI430_00325, KI430_09015, KI430_09020.
8) D-Erythrose 4-phosphate + Glycerone phosphate => Sedoheptulose 1,7-bisphosphate. Sedoheptulose 1,7-bisphosphate <=> Glycerone phosphate + D-Erythrose 4-phosphate (R01829, EC 4.1.2.13). Catalysed by fructose-bisphosphate aldolase, class II: fbaA.
9) From the product of step 7: D-Erythrose 4-phosphate + D-Fructose 6-phosphate => Sedoheptulose 7-phosphate + D-Glyceraldehyde 3-phosphate. Sedoheptulose 7-phosphate + D-Glyceraldehyde 3-phosphate <=> D-Erythrose 4-phosphate + D-Fructose 6-phosphate (R08575, EC 2.2.1.2). Catalysed by transaldolase: fsa (KI430_00315), fsa (KI430_01660).
10) From the product of step 8: Sedoheptulose 1,7-bisphosphate => Sedoheptulose 7-phosphate. Reaction R01845. No gene is listed for this step.
11) Sedoheptulose 7-phosphate + D-Glyceraldehyde 3-phosphate <=> D-Ribose 5-phosphate + D-Xylulose 5-phosphate (R01641, EC 2.2.1.1). Catalysed by transketolase: KI430_00320, KI430_00325, KI430_09015, KI430_09020.
12) D-Ribose 5-phosphate <=> D-Ribulose 5-phosphate (R01056, EC 5.3.1.6). Catalysed by ribose 5-phosphate isomerase B: rpiB (KI430_12940).
13) From the product of step 11: D-Xylulose 5-phosphate => D-Ribulose 5-phosphate. D-Ribulose 5-phosphate <=> D-Xylulose 5-phosphate (R01529, EC 5.1.3.1). Catalysed by ribulose-phosphate 3-epimerase: KI430_06605.
14) D-Ribulose 5-phosphate => D-Ribulose 1,5-bisphosphate. Reaction R01523. No gene is listed for this step.

Further reactions:
Oxaloacetate => Phosphoenolpyruvate. ATP + Oxaloacetate <=> ADP + Phosphoenolpyruvate + CO2 (R00341, EC 4.1.1.49). Catalysed by phosphoenolpyruvate carboxykinase (ATP): pckA (KI430_11885).
(S)-Malate <=> Pyruvate + CO2. (S)-Malate + NADP+ <=> Pyruvate + CO2 + NADPH + H+ (R00216, EC 1.1.1.40). Catalysed by malate dehydrogenase (oxaloacetate-decarboxylating)(NADP+): KI430_10005.

Modules complete in this genome:
CAM (Crassulacean acid metabolism), dark (M00168)
